Lipoprotein biosynthesis (signal peptide cleavage) in Lentilactobacillus kosonis

Class: Protein modification. Proteins placed by automatic annotation (unreviewed entries).

Other members. Genes: lspA (NBRC111893_1135, A0A401FKS7)
